A KEGG organism pathway
Organism: Agromyces intestinalis (Prokaryotes > Bacteria > Actinomycetota > Agromyces)
The steps and any description are KEGG's general ones. This genome's genes are matched to them by orthology.
Only part of this genome's gene assignments is listed here.

[Reactions]
  D-Arginine => D-Ornithine. D-Arginine + H2O <=> D-Ornithine + Urea (R02458, EC 3.5.3.10). Catalysed by guanidinobutyrase / D-arginase: speB (FLP10_05045).
  L-Alanine <=> D-Alanine (R00401, EC 5.1.1.1). Catalysed by alanine racemase: alr (FLP10_12735).
  D-Glutamine => D-Glutamate. D-Glutamine + H2O <=> D-Glutamate + Ammonia (R01579, EC 3.5.1.2). Catalysed by glutaminase: glsA (FLP10_11295); phosphoribosylformylglycinamidine synthase subunit PurQ / glutaminase: purQ (FLP10_10445).
  D-Glutamate => UDP-N-acetylmuramoyl-L-alanyl-D-glutamate. ATP + UDP-N-acetylmuramoyl-L-alanine + D-Glutamate <=> ADP + Orthophosphate + UDP-N-acetylmuramoyl-L-alanyl-D-glutamate (R02783, EC 6.3.2.9). Catalysed by UDP-N-acetylmuramoylalanine--D-glutamate ligase: FLP10_01245.
  meso-2,6-Diaminoheptanedioate => L-Lysine. meso-2,6-Diaminoheptanedioate <=> L-Lysine + CO2 (R00451, EC 4.1.1.20). Catalysed by diaminopimelate decarboxylase: lysA (FLP10_02735).

Name of this pathway: D-Amino acid metabolism - Agromyces intestinalis
KEGG pathway ail00470
Class: Metabolism > Metabolism of other amino acids
